Pentose phosphate pathway in Coleophoma crateriformis

Class: Carbohydrate degradation. Proteins placed by automatic annotation (unreviewed entries).

Sub-pathway: D-ribose 5-phosphate from D-ribulose 5-phosphate (non-oxidative stage)
Step 1 of 1: ribose-5-phosphate isomerase (EC 5.3.1.6). Genes: BP5796_05469 (A0A3D8S3U8)
  aldehydo-D-ribose 5-phosphate = D-ribulose 5-phosphate [RHEA:14657]

Sub-pathway: D-glyceraldehyde 3-phosphate and beta-D-fructose 6-phosphate from D-ribose 5-phosphate and D-xylulose 5-phosphate (non-oxidative stage)
Step 2 of 3: transaldolase (EC 2.2.1.2). Genes: BP5796_09474 (A0A3D8QY91), BP5796_01749 (A0A3D8T1A7)
  D-sedoheptulose 7-phosphate + D-glyceraldehyde 3-phosphate = D-erythrose 4-phosphate + beta-D-fructose 6-phosphate [RHEA:17053]

Sub-pathway: D-ribulose 5-phosphate from D-glucose 6-phosphate (oxidative stage)
Step 1 of 3: glucose-6-phosphate dehydrogenase (NADP(+)) (EC 1.1.1.49); glucose-6-phosphate dehydrogenase [NAD(P)(+)] (EC 1.1.1.363). Genes: BP5796_05939 (A0A3D8RVK0)
  D-glucose 6-phosphate + NADP(+) = 6-phospho-D-glucono-1,5-lactone + NADPH + H(+) [RHEA:15841]
Step 2 of 3: 6-phosphogluconolactonase (EC 3.1.1.31). Genes: BP5796_04867 (A0A3D8SAQ3)
  6-phospho-D-glucono-1,5-lactone + H2O = 6-phospho-D-gluconate + H(+) [RHEA:12556]
Step 3 of 3: phosphogluconate dehydrogenase (NADP(+)-dependent, decarboxylating) (EC 1.1.1.44). Genes: BP5796_05769 (A0A3D8RV26)
  6-phospho-D-gluconate + NADP(+) = D-ribulose 5-phosphate + CO2 + NADPH [RHEA:10116]

Sub-pathway: D-xylulose 5-phosphate from D-ribulose 5-phosphate (non-oxidative stage)
Step 1 of 1: ribulose-phosphate 3-epimerase (EC 5.1.3.1). Genes: BP5796_11771 (A0A3D8QEB1)
  D-ribulose 5-phosphate = D-xylulose 5-phosphate [RHEA:13677]
